A KEGG organism pathway
Organism: Dermacentor albipictus (winter tick) (Eukaryotes > Animals > other Arthropods > Chelicerates)
Derived from the reference map by orthology, which does not show that the pathway is active here.

Reactions:
  Capecitabine (JAN/USP/INN) => 5'-Deoxy-5-fluorocytidine. Capecitabine + H2O <=> 5'-Deoxy-5-fluorocytidine + 1-Pentanol + CO2 (R08220, EC 3.1.1.1). Catalysed by carboxylesterase 2: 135919912.
  5'-Deoxy-5-fluorocytidine => Doxifluridine (JP19/INN). 5'-Deoxy-5-fluorocytidine + H2O <=> 5'-Deoxy-5-fluorouridine + Ammonia (R08221, EC 3.5.4.5). Catalysed by cytidine deaminase: 135904563.
  Fluorouracil (JP19/USP/INN) => 5,6-Dihydro-5-fluorouracil. 5-FU + NADPH + H+ <=> 5,6-Dihydro-5-fluorouracil + NADP+ (R08226, EC 1.3.1.2). Catalysed by dihydropyrimidine dehydrogenase (NADP+): su(r) (139049433).
  5,6-Dihydro-5-fluorouracil => alpha-Fluoro-beta-ureidopropionic acid. 5,6-Dihydro-5-fluorouracil + H2O <=> alpha-Fluoro-beta-ureidopropionic acid (R08227, EC 3.5.2.2). Catalysed by dihydropyrimidinase: 135901962.
  alpha-Fluoro-beta-ureidopropionic acid => alpha-Fluoro-beta-alanine. alpha-Fluoro-beta-ureidopropionic acid + H2O <=> alpha-Fluoro-beta-alanine + CO2 + Ammonia (R08228, EC 3.5.1.6). Catalysed by beta-ureidopropionase: pyd3 (135915478).
  Fluorouracil (JP19/USP/INN) <=> 5-Fluorouridine. 5-FU + alpha-D-Ribose 1-phosphate <=> 5-Fluorouridine + Orthophosphate (R08229, EC 2.4.2.3). Catalysed by uridine phosphorylase: 135903827, 135908616, 139048908.
  5-Fluorouridine => 5-Fluorouridine monophosphate. 5-Fluorouridine + ATP <=> 5-Fluorouridine monophosphate + ADP (R08232, EC 2.7.1.48). Catalysed by uridine kinase: l(2)k01209 (135907774).
  5-Fluorouridine monophosphate => 5-Fluorouridine diphosphate. ATP + 5-Fluorouridine monophosphate <=> ADP + 5-Fluorouridine diphosphate (R11891, EC 2.7.4.14). Catalysed by UMP-CMP kinase: Cmpk (135897171).
  5-Fluorouridine diphosphate => 5-Fluorodeoxyuridine diphosphate. 5-Fluorodeoxyuridine diphosphate + Thioredoxin disulfide + H2O <=> 5-Fluorouridine diphosphate + Thioredoxin (R11893, EC 1.17.4.1). Catalysed by ribonucleoside-diphosphate reductase subunit M1: RnrL (135919553); ribonucleoside-diphosphate reductase subunit M2: RnrS (135901425).
  5-Fluorodeoxyuridine diphosphate => 5-Fluorodeoxyuridine triphosphate. ATP + 5-Fluorodeoxyuridine diphosphate <=> ADP + 5-Fluorodeoxyuridine triphosphate (R11895, EC 2.7.4.6). Catalysed by nucleoside-diphosphate kinase: 135898127, nmdyn-D7 (135905128), 135918310, nmdyn-D6 (139060980).
  5-Fluorodeoxyuridine triphosphate => 5-Fluorodeoxyuridine monophosphate. 5-Fluorodeoxyuridine triphosphate + H2O <=> 5-Fluorodeoxyuridine monophosphate + Diphosphate (R11896, EC 3.6.1.23). Catalysed by dUTP diphosphatase: dUTPase (135899554).
  5-Fluorodeoxyuridine monophosphate => 5-Fluorodeoxyuridine diphosphate. ATP + 5-Fluorodeoxyuridine monophosphate <=> ADP + 5-Fluorodeoxyuridine diphosphate (R11892, EC 2.7.4.14). Catalysed by UMP-CMP kinase: Cmpk.
  5-Fluorouridine diphosphate => 5-Fluorouridine triphosphate. ATP + 5-Fluorouridine diphosphate <=> ADP + 5-Fluorouridine triphosphate (R11894, EC 2.7.4.6). Catalysed by nucleoside-diphosphate kinase: 135898127, nmdyn-D7, 135918310, nmdyn-D6.
  Floxuridine (USP/INN) => 5-Fluorodeoxyuridine monophosphate. 5-Fluorodeoxyuridine + ATP <=> 5-Fluorodeoxyuridine monophosphate + ADP (R08233, EC 2.7.1.21). Catalysed by thymidine kinase: 135921889, dnk (139052824).
  Fluorouracil (JP19/USP/INN) => 5-Fluorouridine monophosphate. 5-FU + 5-Phospho-alpha-D-ribose 1-diphosphate <=> 5-Fluorouridine monophosphate + Diphosphate (R08231, EC 2.4.2.10). Catalysed by uridine monophosphate synthetase: 139049519, 139049539.
  Mercaptopurine (INN) => 6-Methylmercaptopurine. 6-Mercaptopurine + S-Adenosyl-L-methionine <=> 6-Methylmercaptopurine + S-Adenosyl-L-homocysteine (R08236, EC 2.1.1.67). Catalysed by thiopurine S-methyltransferase: 135912392, 135912700, 135917214, 135917236, 139052112, 139059894, 139060301.
  6-Methylmercaptopurine => 6-Methylthiopurine 5'-monophosphate ribonucleotide. 6-Methylmercaptopurine + 5-Phospho-alpha-D-ribose 1-diphosphate <=> 6-Methylthiopurine 5'-monophosphate ribonucleotide + Diphosphate (R08238, EC 2.4.2.8). Catalysed by hypoxanthine phosphoribosyltransferase: 135905027.
  Mercaptopurine (INN) => 6-Thioinosine-5'-monophosphate. 6-Mercaptopurine + 5-Phospho-alpha-D-ribose 1-diphosphate <=> 6-Thioinosine-5'-monophosphate + Diphosphate (R08237, EC 2.4.2.8). Catalysed by hypoxanthine phosphoribosyltransferase: 135905027.
  6-Thioinosine-5'-monophosphate => 6-Methylthiopurine 5'-monophosphate ribonucleotide. 6-Thioinosine-5'-monophosphate + S-Adenosyl-L-methionine <=> 6-Methylthiopurine 5'-monophosphate ribonucleotide + S-Adenosyl-L-homocysteine (R08239, EC 2.1.1.67). Catalysed by thiopurine S-methyltransferase: 135912392, 135912700, 135917214, 135917236, 139052112, 139059894, 139060301.
  6-Thioinosine-5'-monophosphate => 6-Thioxanthine 5'-monophosphate. 6-Thioinosine-5'-monophosphate + NAD+ + H2O <=> 6-Thioxanthine 5'-monophosphate + NADH + H+ (R08240, EC 1.1.1.205). Catalysed by IMP dehydrogenase: 135915487, 135921268.
  6-Thioxanthine 5'-monophosphate => 6-Thioguanosine monophosphate. 6-Thioxanthine 5'-monophosphate + ATP + L-Glutamine + H2O <=> 6-Thioguanosine monophosphate + AMP + Diphosphate + L-Glutamate (R08244, EC 6.3.5.2). Catalysed by GMP synthase (glutamine-hydrolysing): bur (135921086).
  6-Thioguanosine monophosphate => 6-Methylthioguanosine monophosphate. 6-Thioguanosine monophosphate + S-Adenosyl-L-methionine <=> 6-Methylthioguanosine monophosphate + S-Adenosyl-L-homocysteine (R08246, EC 2.1.1.67). Catalysed by thiopurine S-methyltransferase: 135912392, 135912700, 135917214, 135917236, 139052112, 139059894, 139060301.
  6-Mercaptopurine ribonucleoside triphosphate => 6-Thioinosine-5'-monophosphate. 6-Mercaptopurine ribonucleoside triphosphate + H2O <=> 6-Thioinosine-5'-monophosphate + Diphosphate (R08243, EC 3.6.1.66). Catalysed by XTP/dITP diphosphohydrolase: 135912160.
  Tioguanine (INN) => 6-Thioguanosine monophosphate. Thioguanine + 5-Phospho-alpha-D-ribose 1-diphosphate <=> 6-Thioguanosine monophosphate + Diphosphate (R08245, EC 2.4.2.8). Catalysed by hypoxanthine phosphoribosyltransferase: 135905027.
  Isoniazid (JP19/USP/INN) => N-Acetylisoniazid. Acetyl-CoA + Isoniazid <=> CoA + N-Acetylisoniazid (R08248, EC 2.3.1.5). Catalysed by arylamine N-acetyltransferase: 135900519.
  Acetylhydrazine => N,N'-Diacetylhydrazine. Acetyl-CoA + Acetylhydrazine <=> CoA + N,N'-Diacetylhydrazine (R08250, EC 2.3.1.5). Catalysed by arylamine N-acetyltransferase: 135900519.
  Hydrazine => Acetylhydrazine. Acetyl-CoA + Hydrazine <=> CoA + Acetylhydrazine (R11902, EC 2.3.1.5). Catalysed by arylamine N-acetyltransferase: 135900519.
  Hepatotoxins => R-S-Glutathione. Hepatotoxins + Glutathione <=> R-S-Glutathione (R11905, EC 2.5.1.18). Catalysed by glutathione S-transferase: 135896138, 135897746, 135897896, 135899614, 135899813, 135900955, 135900956, 135900957, 135900958, 135900959, 135900960, 135900962, 135900977, 135900978, 135900980, 135900981, 135901012, 135901013, 135907832, 135908075, 135909534, 135912523, 135912524, 135912525, 135912526, 135912527, 135912533, 135912555, 135912567, 135912568, 135912569, 135912570, 135913836, 135913843, 135913844, 135913845, 135913853, 135915753, 135915754, 135918264, 139046721, 139055469, 139055545, 139055994, 139060068.
  Irinotecan (INN) => SN-38. Irinotecan + H2O <=> SN-38 + 1,4'-Bipiperidine-1'-carboxylic acid (R08255, EC 3.1.1.1). Catalysed by carboxylesterase 2: 135919912.
  SN38 glucuronide => SN-38. SN38 glucuronide + H2O <=> SN-38 + D-Glucuronate (R08260, EC 3.2.1.31). Catalysed by beta-glucuronidase: 135902267, 139054594.
  NPC => SN-38. NPC + H2O <=> SN-38 + 4-Amino-1-piperidinecarboxylic acid (R08258, EC 3.1.1.1). Catalysed by carboxylesterase 2: 135919912.

The pathway described above: Drug metabolism - other enzymes - Dermacentor albipictus (winter tick)
KEGG pathway dalb00983
Class: Metabolism > Xenobiotics biodegradation and metabolism
